Organism: Utricularia gibba
Source: MapMan bin assignment (PLAZA 5.0)

Genes assigned to this bin (1):
- unitig_0.g155

MapMan bin: Vesicle trafficking > post-Golgi trafficking > vesicle tethering > RAB-GTPase membrane association > RAB-GTPase geranylgeranyltransferase (RGT) complex > subunit alpha
Identifier: 22.3.4.4.1.1
Parent bin: Vesicle trafficking > post-Golgi trafficking > vesicle tethering > RAB-GTPase membrane association > RAB-GTPase geranylgeranyltransferase (RGT) complex
